Secondary bile acid biosynthesis - Flavobacterium galactosidilyticum
KEGG pathway fgc00121
Organism: Flavobacterium galactosidilyticum (Prokaryotes > Bacteria > Bacteroidota > Flavobacterium)
Derived from the reference map by orthology, which does not show that the pathway is active here.
Class: Metabolism > Lipid metabolism

## Genes
  LNP27_09770: glucose 1-dehydrogenase [K00076; EC 1.1.1.159]
